L-homocysteine biosynthesis in Parvibium lacunae

Class: Amino-acid biosynthesis. Proteins placed by automatic annotation (unreviewed entries).

Sub-pathway: L-homocysteine from S-adenosyl-L-homocysteine
Step 1 of 1: adenosylhomocysteinase (EC 3.13.2.1). Genes: ahcY (DU000_08730, A0A368L244)
  S-adenosyl-L-homocysteine + H2O = L-homocysteine + adenosine [RHEA:21708]
